MapMan bin: Amino acid metabolism > biosynthesis > aspartate family > aspartate-derived amino acids > methionine > salvage pathway > acireductone dioxygenase (ARD)
Species: Lotus japonicus
Database: MapMan bin assignment (PLAZA 5.0)
Identifier: 4.1.2.2.6.4.5
Parent bin: Amino acid metabolism > biosynthesis > aspartate family > aspartate-derived amino acids > methionine > salvage pathway

Genes assigned to this bin (2):
- Lj5g0003854
- Lj3g0002744
